# Cellular respiration > oxidative phosphorylation > NADH dehydrogenase complex > non-core modules > component NDUFC1/KFYI

Organism: Chenopodium quinoa
Source: MapMan bin assignment (MapMan store resource 546)

Genes assigned to this bin (2):
- aur62022763-ra
- aur62004311-ra

Identifier: 2.4.1.4.6
Parent bin: Cellular respiration > oxidative phosphorylation > NADH dehydrogenase complex > non-core modules
